One subsystem of AGORA2 Roseburia faecis ERR2230155, a genome-scale metabolic model of Roseburia faecis ERR2230155, version 2.01: 6 reactions and 11 genes.

- Galactitol 1-phosphate + NAD+ <-> H+ + NADH + D-Tagatose 6-phosphate in the cytosol. Galactitol-1-phosphate dehydrogenase (EC 1.1.1.251), encoded by ERR2230155.contigs.RAST.CDS.2574. MetaNetX MNXR2713.
- H2O + Lactose -> D-Galactose + D-glucose in the cytosol. b-galactosidase (EC 3.2.1.23), encoded by ERR2230155.contigs.RAST.CDS.474 or (ERR2230155.contigs.RAST.CDS.3464 or ERR2230155.contigs.RAST.CDS.639 or ERR2230155.contigs.RAST.CDS.581 or ERR2230155.contigs.RAST.CDS.792) or ERR2230155.contigs.RAST.CDS.473. MetaNetX MNXR93705.
- ATP + D-Galactose -> ADP + D-galactopyranose 1-phosphate + H+ in the cytosol. Galactokinase (EC 2.7.1.6), encoded by ERR2230155.contigs.RAST.CDS.2863. MetaNetX MNXR32659.
- D-galactopyranose 1-phosphate + H+ + UTP <-> Diphosphate + UDP-D-galactose(2-) in the cytosol. Galactose-1-Phosphate Uridylyltransferase (EC 2.7.7.10, 2.7.7.64), encoded by ERR2230155.contigs.RAST.CDS.2862. Rhea 14212; KEGG R00502; MetaNetX MNXR100014.
- UDPglucose <-> UDP-D-galactose(2-) in the cytosol. UDPglucose 4-Epimerase (EC 5.1.3.2), encoded by ERR2230155.contigs.RAST.CDS.398 or ERR2230155.contigs.RAST.CDS.2060. KEGG R00291; MetaNetX MNXR105057.
- D-galactopyranose 1-phosphate + UDPglucose <-> D-Glucose 1-phosphate + UDP-D-galactose(2-) in the cytosol. UDPglucose-Hexose-1-Phosphate Uridylyltransferase (EC 2.7.7.12), no gene assigned. KEGG R00955; MetaNetX MNXR105090.

Genes: ERR2230155.contigs.RAST.CDS.2863, ERR2230155.contigs.RAST.CDS.2862, ERR2230155.contigs.RAST.CDS.2574, ERR2230155.contigs.RAST.CDS.474, ERR2230155.contigs.RAST.CDS.3464, ERR2230155.contigs.RAST.CDS.639, ERR2230155.contigs.RAST.CDS.581, ERR2230155.contigs.RAST.CDS.792, ERR2230155.contigs.RAST.CDS.473, ERR2230155.contigs.RAST.CDS.398, ERR2230155.contigs.RAST.CDS.2060

Subsystem: Galactose metabolism